Complex: Predicted complex H1-7-MBLAC1-RNF217
Organism: Homo sapiens
Complex Portal accession: CPX-12509

Components:
MBLAC1 (Metallo-beta-lactamase domain-containing protein 1, UniProt A4D2B0)
H1-7 (Testis-specific H1 histone, UniProt Q75WM6)
RNF217 (E3 ubiquitin-protein ligase RNF217, UniProt Q8TC41)

hu.MAP: huMAP3_14550.1
Evidence: machine learning method evidence used in automatic assertion (ECO:0008004)